Serotonin biosynthesis in Photinus pyralis

Class: Aromatic compound metabolism. Proteins placed by automatic annotation (unreviewed entries).

Sub-pathway: serotonin from L-tryptophan
Step 1 of 2: tryptophan 5-monooxygenase (EC 1.14.16.4). Genes: PPYR_09759 (A0A5N4AEP3)
  (6R)-L-erythro-5,6,7,8-tetrahydrobiopterin + L-tryptophan + O2 = 5-hydroxy-L-tryptophan + (4aS,6R)-4a-hydroxy-L-erythro-5,6,7,8-tetrahydrobiopterin [RHEA:16709]
